Organism: Solanum tuberosum
Source: MapMan bin assignment (Mercator4 v7, UniTato)

Genes assigned to this bin (2):
- Soltu.DM.08G028730
- Soltu.DM.10G005670

MapMan bin: 26 > 1 > 4 > 1 > 2
Identifier: 26.1.4.1.2
Parent bin: External stimuli response > light > multiple photoreceptor signalling > substrate adaptor module of CUL4-DDB1 ubiquitin ligase complex
